Atrazine degradation in Bipolaris sorokiniana
Subsystem of Bipolaris_sorokiniana_COBRApy_compatible (JorgeAEP/JorgeEspejel_MasterThesis), a genome-scale metabolic model of Bipolaris sorokiniana. It holds 3 reactions and 3 genes.

1. urea amidohydrolase (R13420), EC 3.5.1.5
   2 H2O + Urea ⇌ 2 Ammonia + HCO3-  (system)
   Genes: COCSADRAFT_164437
   Note: Included by getKEGGModelForOrganism (using HMMs)

2. urea:carbon-dioxide ligase (ADP-forming) (R00774), EC 6.3.4.6
   ATP + Urea + HCO3- ⇌ ADP + Orthophosphate + Urea-1-carboxylate  (system)
   Genes: COCSADRAFT_91374 or COCSADRAFT_193941
   Note: Included by getKEGGModelForOrganism (using HMMs)

3. urea-1-carboxylate amidohydrolase (R00005), EC 3.5.1.54
   H2O + Urea-1-carboxylate ⇌ 2 CO2 + 2 Ammonia  (system)
   Genes: COCSADRAFT_91374
   Note: Included by getKEGGModelForOrganism (using HMMs)